A KEGG organism pathway
Organism: Streptomyces cyaneochromogenes (Prokaryotes > Bacteria > Actinomycetota > Streptomyces)
Genes are placed on KEGG's reference pathway by orthology. The organism may not use every step.

[Reactions]
  Demethylphosphinothricin => N-Acetyldemethylphosphinothricin. Demethylphosphinothricin + Acetyl-CoA <=> N-Acetyldemethylphosphinothricin + CoA (R08871, EC 2.3.1.183). Catalysed by phosphinothricin acetyltransferase: EJ357_19345.
  L-Phosphinothricin => N-Acetylphosphinothricin. Acetyl-CoA + L-Phosphinothricin <=> CoA + N-Acetylphosphinothricin (R08938, EC 2.3.1.183). Catalysed by phosphinothricin acetyltransferase: EJ357_19345.
  N-Monomethyl-2-aminoethylphosphonate => Phosphonoacetaldehyde. N-Monomethyl-2-aminoethylphosphonate + Oxygen + H2O <=> Phosphonoacetaldehyde + Methylamine + Hydrogen peroxide (R13384, EC 1.5.3.27). Catalysed by 2-(methylaminoethyl)phosphonate oxidase: EJ357_17160.
  2-Aminoethylphosphonate => Phosphonoacetaldehyde. 2-Aminoethylphosphonate + Oxygen + H2O <=> Phosphonoacetaldehyde + Ammonia + Hydrogen peroxide (R13389, EC 1.5.3.27). Catalysed by 2-(methylaminoethyl)phosphonate oxidase: EJ357_17160.

Name of this pathway: Phosphonate and phosphinate metabolism - Streptomyces cyaneochromogenes
KEGG pathway scya00440
Class: Metabolism > Metabolism of other amino acids
